Oxidative phosphorylation - Desulfotomaculum nigrificans
KEGG pathway dca00190
Organism: Desulfotomaculum nigrificans (Prokaryotes > Bacteria > Clostridia > Desulfotomaculum)
Derived from the reference map by orthology, which does not show that the pathway is active here.
Only part of this genome's gene assignments is listed here.
Class: Metabolism > Energy metabolism

Reactions:
* Succinate + Quinone => Fumarate + Hydroquinone. Quinone + Succinate <=> Hydroquinone + Fumarate (R02164, EC 1.3.5.1). Catalysed by succinate dehydrogenase flavoprotein subunit: Desca_1388; succinate dehydrogenase iron-sulfur subunit: Desca_1387; succinate dehydrogenase subunit C: Desca_1389.
* Ubiquinone + NADH + H+ => Ubiquinol + NAD+. Ubiquinone + NADH + H+ + 4 H+ <=> Ubiquinol + NAD+ + 4 H+ (R11945, EC 7.1.1.2). Catalysed by NADH-quinone oxidoreductase subunit A: Desca_1110; NADH-quinone oxidoreductase subunit B: Desca_1111; NADH-quinone oxidoreductase subunit C: Desca_1112; NADH-quinone oxidoreductase subunit D: Desca_1113; NADH-quinone oxidoreductase subunit E: Desca_1226, Desca_1232, Desca_2055; NADH-quinone oxidoreductase subunit F: Desca_1231, Desca_2054; NADH-quinone oxidoreductase subunit G: Desca_0940, Desca_1230; NADH-quinone oxidoreductase subunit H: Desca_1114; NADH-quinone oxidoreductase subunit I: Desca_1115; NADH-quinone oxidoreductase subunit K: Desca_1117; NADH-quinone oxidoreductase subunit L: Desca_1118; NADH-quinone oxidoreductase subunit M: Desca_1119; NADH-quinone oxidoreductase subunit N: Desca_1120.

Other genes on the map:
* Desca_2102: cytochrome bd ubiquinol oxidase subunit I [K00425; EC 7.1.1.7]
* Desca_2101: cytochrome d ubiquinol oxidase, subunit II [K00426; EC 7.1.1.7]
* Desca_2635: ATP synthase subunit a [K02108]
* Desca_2631: ATP synthase subunit alpha [K02111; EC 7.1.2.2, 7.2.2.1]
* Desca_2629: ATP synthase subunit beta [K02112; EC 7.1.2.2, 7.2.2.1]
* Desca_2632: ATP synthase subunit delta [K02113]
* Desca_2628: ATP synthase epsilon chain [K02114]
* Desca_1841: HAD-superfamily hydrolase, subfamily IA, variant 3 [K06019; EC 3.6.1.1]
* Desca_0976: Inorganic diphosphatase [K15986; EC 3.6.1.1]

Modules complete in this genome:
* F-type ATPase, prokaryotes and chloroplasts (M00157)
